A KEGG organism pathway
Organism: Cutibacterium avidum (Prokaryotes > Bacteria > Actinomycetota > Cutibacterium)
The steps and any description are KEGG's general ones. This genome's genes are matched to them by orthology.

Genes
* rpoB (PALO_01595): DNA-directed RNA polymerase subunit beta [K03043; EC 2.7.7.6]
* PALO_01600: DNA-directed RNA polymerase subunit beta' [K03046; EC 2.7.7.6]
* PALO_01875: DNA-directed RNA polymerase subunit alpha [K03040; EC 2.7.7.6]
* rpoZ (PALO_05005): DNA-directed RNA polymerase subunit omega [K03060; EC 2.7.7.6]

This pathway is RNA polymerase - Cutibacterium avidum.
KEGG pathway pra03020
Class: Genetic Information Processing > Transcription
